Organism: Solanum tuberosum
Source: MapMan bin assignment (PLAZA 5.0)

Genes assigned to this bin (1):
- LOC102588998 (mini-chromosome maintenance complex-binding protein)

MapMan bin: Cell cycle organisation > DNA replication > preinitiation > MCM replicative DNA helicase complex > associated component ETG1
Identifier: 13.2.1.2.7
Parent bin: Cell cycle organisation > DNA replication > preinitiation > MCM replicative DNA helicase complex
